LMAN2: predicted functional interactions
Reactome functional interaction network. Organism: Homo sapiens.

- LMAN2 has a predicted functional interaction (classifier score) with ARF4 (0.93), ARF5 (0.93), COPB2 (0.89), COPE (0.89), RER1 (0.94), SCYL1 (0.90), SEC61B (0.88), TMED10 (0.94), TMED2 (0.96).